EMBL GEMs Roseobacter litoralis Och 149: Reactions with no subsystem
Organism: Roseobacter litoralis Och 149
18 reactions and 14 genes.

reaction | equation | compartment | EC | gene rule | PMID
ALCD3: Alcohol dehydrogenase (propanol) | NAD+ + 1-Propanol <-> H+ + NADH + Propanal | cytosol | 1.1.1.202 | WP_013961245.1 | -
ECOAH5_2: 3 hydroxyacyl CoA dehydratase  3 hydroxydodecanoyl CoA | (S)-3-Hydroxydodecanoyl-CoA <-> H2O + Trans Dodec 2 enoyl CoA | cytosol | - | WP_013964073.1 | -
FLDO: NAD(P)H-flavin oxidoreductase | Reduced FMN + NADP+ -> FMN + H+ + NADPH | cytosol | 1.5.1.39 | WP_013960153.1 | -
GRXR: Glutaredoxin reductase | Glutaredoxin (oxidized) + 2 Reduced glutathione -> Glutaredoxin (reduced) + Oxidized glutathione | cytosol | 1.8.4.2 | WP_013960758.1 or WP_013963977.1 | -
SCYSSL_1: SCYSSL | 2 Reduced glutathione + S-Sulfo-L-cysteine <-> L-Cysteine + Oxidized glutathione + H+ + Sulfite | cytosol | - | - | -
Growth: Biomass reaction | 0.000215957 10-Formyltetrahydrofolate + 0.497466 L-Alanine + 0.000215957 S-Adenosyl-L-methionine + 0.286451 L-Arginine + 0.233442 L-Asparagine + 0.233442 L-Aspartate + 52.4155 ATP + 0.00504062 Calcium + 0.00504062 Chloride + 0.000557809 CoA + 9.68419e-05 Co2+ + 0.129292 CTP + 0.000686609 Cu2+ + 0.0886878 L-Cysteine + 0.0253397 DATP + 0.0261638 DCTP + 0.0261638 DGTP + 0.0253397 DTTP + 0.000215957 FAD + 0.00650293 Fe2+ + 0.00756142 Fe3+ + 0.254849 L-Glutamine + 0.254849 L-Glutamate + 0.59329 Glycine + 0.208303 GTP + 47.0666 H2O + 0.0917461 L-Histidine + 0.281354 L-Isoleucine + 0.189029 Potassium + 0.436303 L-Leucine + 0.332324 L-Lysine + 0.148832 L-Methionine + 0.00840103 Magnesium + 0.000215957 5,10-Methylenetetrahydrofolate + 0.000669178 Mn2+ + 9.68419e-05 Menaquinol 8 + 0.00177318 NAD+ + 0.000432883 NADP+ + 0.179414 L-Phenylalanine + 0.214074 L-Proline + 0.000215957 Pyridoxal 5'-phosphate + 0.000215957 Riboflavin + 0.208977 L-Serine + 0.004201 Sulfate + 0.000215957 5,6,7,8-Tetrahydrofolate + 0.000215957 Thiamine diphosphate + 0.245675 L-Threonine + 0.0550478 L-Tryptophan + 0.133541 L-Tyrosine + 0.0968419 Undecaprenyl-diphospho-N-acetylmuramoyl-(N-acetylglucosamine)-L-ala-D-glu-meso-2,6-diaminopimeloyl-D-ala-D-ala + 0.139553 UTP + 0.409798 L-Valine + 0.000330231 Zinc -> 52.2462 ADP + 52.2462 H+ + 52.242 Phosphate + 0.749462 Diphosphate | cytosol | - | - | -
GTHPe_1: Glutathione peroxidase | Oxidized glutathione + 2 H2O <-> 2 Reduced glutathione + Hydrogen peroxide | extracellular space | - | WP_013960039.1 | -
HACD1_2: 3 hydroxyacyl CoA dehydrogenase  acetoacetyl CoA | Acetoacetyl-CoA + H+ + NADH <-> NAD+ + S 3 Hydroxybutyryl CoA | cytosol | - | WP_013963238.1 | -
ECOAH1_2: 3 hydroxyacyl CoA dehydratase  3 hydroxybutanoyl CoA | S 3 Hydroxybutyryl CoA <-> Crotonoyl-CoA + H2O | cytosol | - | WP_013964073.1 | -
KAT2: 3-ketoacyl-CoA thiolase | 3-Oxohexanoyl-CoA + CoA -> Acetyl-CoA + Butanoyl-CoA | cytosol | 2.3.1.9 | WP_044025443.1 | -
HMGCOASi: Hydroxymethylglutaryl CoA synthase (ir) | Acetoacetyl-CoA + Acetyl-CoA + H2O -> CoA + H+ + Hydroxymethylglutaryl CoA | cytosol | 2.3.3.10 | - | -
PGK_1: Phosphoglycerate kinase | 3-Phospho-D-glyceroyl phosphate + ADP <-> 3-Phospho-D-glycerate + ATP | cytosol | - | WP_013961356.1 | -
PGM_1: Phosphoglycerate mutase | 3-Phospho-D-glycerate <-> D-Glycerate 2-phosphate | cytosol | 5.4.2.12 | WP_013960261.1 or WP_044025337.1 | -
SDPTAi: Succinyldiaminopimelate transaminase | L-Glutamate + N-Succinyl-2-L-amino-6-oxoheptanedioate -> 2-Oxoglutarate + N-Succinyl-LL-2,6-diaminoheptanedioate | cytosol | 2.6.1.17 | WP_013962902.1 | -
XYLI2i: Xylose isomerase | D-Fructose -> D-Glucose | cytosol | 5.3.1.5 | WP_013960697.1 | -
CYSTGL_1: Cystathionine g lyase | H2O + L Cystathionine -> 2-Oxobutanoate + L-Cysteine + Ammonium | cytosol | - | WP_013961835.1 | -
CYSTL_1: Cystathionine b lyase | H2O + L Cystathionine -> L-Homocysteine + Ammonium + Pyruvate | cytosol | - | WP_013961835.1 | -
CYSTS_2: Cystathionine b synthase | L-Homocysteine + L-Serine -> H2O + L Cystathionine | cytosol | - | - | -